Peptidoglycan biosynthesis in Psychroflexus salarius

Class: Cell wall biogenesis. Proteins placed by automatic annotation (unreviewed entries).

Member: D-alanine--D-alanine ligase (EC 6.3.2.4). Genes: ddl (SAMN05444278_101458, A0A1M4T2D4)
  2 D-alanine + ATP = D-alanyl-D-alanine + ADP + phosphate + H(+) [RHEA:11224]
Member: UDP-N-acetylmuramate dehydrogenase (EC 1.3.1.98). Genes: murB (SAMN05444278_11116, A0A1M4XX93)
  UDP-N-acetyl-alpha-D-muramate + NADP(+) = UDP-N-acetyl-3-O-(1-carboxyvinyl)-alpha-D-glucosamine + NADPH + H(+) [RHEA:12248]
Member: glutamate racemase (EC 5.1.1.3). Genes: murI (SAMN05444278_1133, A0A1M4Y3H7)
  L-glutamate = D-glutamate [RHEA:12813]
Member: UDP-N-acetylmuramoyl-L-alanine--D-glutamate ligase (EC 6.3.2.9). Genes: murD (SAMN05444278_10828, A0A1M4X9C9)
  UDP-N-acetyl-alpha-D-muramoyl-L-alanine + D-glutamate + ATP = UDP-N-acetyl-alpha-D-muramoyl-L-alanyl-D-glutamate + ADP + phosphate + H(+) [RHEA:16429]
Member: UDP-N-acetylglucosamine 1-carboxyvinyltransferase (EC 2.5.1.7). Genes: murA (SAMN05444278_101412, A0A1M4SZN7)
  phosphoenolpyruvate + UDP-N-acetyl-alpha-D-glucosamine = UDP-N-acetyl-3-O-(1-carboxyvinyl)-alpha-D-glucosamine + phosphate [RHEA:18681]
Member: UDP-N-acetylmuramate--L-alanine ligase (EC 6.3.2.8). Genes: SAMN05444278_10831 (A0A1M4X9N9)
  UDP-N-acetyl-alpha-D-muramate + L-alanine + ATP = UDP-N-acetyl-alpha-D-muramoyl-L-alanine + ADP + phosphate + H(+) [RHEA:23372]
Member: UDP-N-acetylmuramoyl-L-alanyl-D-glutamate--2,6-diaminopimelate ligase (EC 6.3.2.13). Genes: murE (SAMN05444278_10826, A0A1M4X9I0)
  UDP-N-acetyl-alpha-D-muramoyl-L-alanyl-D-glutamate + meso-2,6-diaminopimelate + ATP = UDP-N-acetyl-alpha-D-muramoyl-L-alanyl-gamma-D-glutamyl-meso-2,6-diaminopimelate + ADP + phosphate + H(+) [RHEA:23676]
Member: UDP-N-acetylmuramoyl-tripeptide--D-alanyl-D-alanine ligase (EC 6.3.2.10). Genes: murF (SAMN05444278_11020, A0A1M4XR66)
  D-alanyl-D-alanine + UDP-N-acetyl-alpha-D-muramoyl-L-alanyl-gamma-D-glutamyl-meso-2,6-diaminopimelate + ATP = UDP-N-acetyl-alpha-D-muramoyl-L-alanyl-gamma-D-glutamyl-meso-2,6-diaminopimeloyl-D-alanyl-D-alanine + ADP + phosphate + H(+) [RHEA:28374]
Member: phospho-N-acetylmuramoyl-pentapeptide-transferase (EC 2.7.8.13). Genes: mraY (SAMN05444278_10827, A0A1M4X9K4)
  UDP-N-acetyl-alpha-D-muramoyl-L-alanyl-gamma-D-glutamyl-meso-2,6-diaminopimeloyl-D-alanyl-D-alanine + di-trans,octa-cis-undecaprenyl phosphate = di-trans,octa-cis-undecaprenyl diphospho-N-acetyl-alpha-D-muramoyl-L-alanyl-D-glutamyl-meso-2,6-diaminopimeloyl-D-alanyl-D-alanine + UMP [RHEA:28386]
Member: undecaprenyldiphospho-muramoylpentapeptide beta-N-acetylglucosaminyltransferase (EC 2.4.1.227). Genes: murG (SAMN05444278_10830, A0A1M4X9R0)
  di-trans,octa-cis-undecaprenyl diphospho-N-acetyl-alpha-D-muramoyl-L-alanyl-D-glutamyl-meso-2,6-diaminopimeloyl-D-alanyl-D-alanine + UDP-N-acetyl-alpha-D-glucosamine = di-trans,octa-cis-undecaprenyl diphospho-[N-acetyl-alpha-D-glucosaminyl-(1->4)]-N-acetyl-alpha-D-muramoyl-L-alanyl-D-glutamyl-meso-2,6-diaminopimeloyl-D-alanyl-D-alanine + UDP + H(+) [RHEA:31227]
